Oxidative phosphorylation - Pseudomonas moorei
KEGG pathway pmor00190
Organism: Pseudomonas moorei (Prokaryotes > Bacteria > other Gammaproteobacteria > Pseudomonas)
Genes are placed on KEGG's reference pathway by orthology. The organism may not use every step.
Class: Metabolism > Energy metabolism

Reactions:
  Succinate + Quinone => Fumarate + Hydroquinone. Quinone + Succinate <=> Hydroquinone + Fumarate (R02164, EC 1.3.5.1). Catalysed by succinate dehydrogenase flavoprotein subunit: sdhA (PMm318_A56220); succinate dehydrogenase iron-sulfur subunit: PMm318_A56210; succinate dehydrogenase cytochrome b subunit: PMm318_A56240; succinate dehydrogenase membrane anchor subunit: sdhD (PMm318_A56230).
  Ubiquinone + NADH + H+ => Ubiquinol + NAD+. Ubiquinone + NADH + H+ + 4 H+ <=> Ubiquinol + NAD+ + 4 H+ (R11945, EC 7.1.1.2). Catalysed by NADH-quinone oxidoreductase subunit E: nuoE (PMm318_A51430); NADH-quinone oxidoreductase subunit F: nuoF (PMm318_A51440); NADH-quinone oxidoreductase subunit G: nuoG (PMm318_A51450); NADH-quinone oxidoreductase subunit H: nuoH (PMm318_A51460); NADH-quinone oxidoreductase subunit I: nuoI (PMm318_A51470); NADH-quinone oxidoreductase subunit J: nuoJ (PMm318_A51480); NADH-quinone oxidoreductase subunit K: nuoK (PMm318_A51490); NADH-quinone oxidoreductase subunit L: nuoL (PMm318_A51500); NADH-quinone oxidoreductase subunit M: nuoM (PMm318_A51510); NADH-quinone oxidoreductase subunit N: nuoN (PMm318_A51520); NADH-quinone oxidoreductase subunit C/D: nuoC (PMm318_A51420).

Other genes on the map:
  PMm318_A51400: NADH-quinone oxidoreductase subunit
  PMm318_A51410: NADH-quinone oxidoreductase subunit
  PMm318_A03790: NAD(P)/FAD-dependent oxidoreductase [K03885; EC 1.6.5.9]
  petA (PMm318_A02330): (GenBank) ubiquinol-cytochrome c reductase iron-sulfur subunit [K00411; EC 7.1.1.8]
  PMm318_A02320: cytochrome bc complex cytochrome b subunit [K00412]
  PMm318_A02310: cytochrome c1 [K00413]
  cyoE_1 (PMm318_A12630): (GenBank) heme o synthase [K02257; EC 2.5.1.141]
  cyoE_2 (PMm318_A21120): (GenBank) heme o synthase [K02257; EC 2.5.1.141]
  cyoD (PMm318_A21110): (GenBank) cytochrome o ubiquinol oxidase subunit IV [K02300]
  PMm318_A12680: cytochrome c oxidase subunit 3 [K02276; EC 7.1.1.9]
  ctaD (PMm318_A12700): (GenBank) cytochrome c oxidase subunit I [K02274; EC 7.1.1.9]
  coxB (PMm318_A12710): (GenBank) cytochrome c oxidase subunit II [K02275; EC 7.1.1.9]
  PMm318_A12690: cytochrome c oxidase assembly protein [K02258]
  PMm318_A12640: COX15/CtaA family protein [K02259; EC 1.17.99.9]
  ccoN_1 (PMm318_A54050): (GenBank) cytochrome-c oxidase, cbb3-type subunit I [K00404; EC 7.1.1.9]
  ccoN_2 (PMm318_A54090): (GenBank) cytochrome-c oxidase, cbb3-type subunit I [K00404; EC 7.1.1.9]
  ccoO_1 (PMm318_A54060): (GenBank) cytochrome-c oxidase, cbb3-type subunit II [K00405]
  ccoO_2 (PMm318_A54100): (GenBank) cytochrome-c oxidase, cbb3-type subunit II [K00405]
  PMm318_A54070: CcoQ/FixQ family Cbb3-type cytochrome c oxidase assembly chaperone [K00407]
  PMm318_A54110: CcoQ/FixQ family Cbb3-type cytochrome c oxidase assembly chaperone [K00407]
  ccoP_1 (PMm318_A54080): (GenBank) cytochrome-c oxidase, cbb3-type subunit III [K00406]
  ccoP_2 (PMm318_A54120): (GenBank) cytochrome-c oxidase, cbb3-type subunit III [K00406]
  PMm318_A21100: cytochrome o ubiquinol oxidase subunit III [K02299]
  cyoB (PMm318_A21090): (GenBank) cytochrome o ubiquinol oxidase subunit I [K02298; EC 7.1.1.3]
  cyoA (PMm318_A21080): (GenBank) ubiquinol oxidase subunit II [K02297; EC 7.1.1.3]
  PMm318_A04400: cytochrome ubiquinol oxidase subunit I [K00425; EC 7.1.1.7]
  cydB (PMm318_A04390): (GenBank) cytochrome d ubiquinol oxidase subunit II [K00426; EC 7.1.1.7]
  PMm318_A00750: hypothetical protein [K08738]
  PMm318_A34530: cytochrome c family protein [K08738]
  PMm318_A50200: c-type cytochrome [K08738]
  atpA (PMm318_A11820): (GenBank) F0F1 ATP synthase subunit alpha [K02111; EC 7.1.2.2, 7.2.2.1]
  atpD (PMm318_A11800): (GenBank) F0F1 ATP synthase subunit beta [K02112; EC 7.1.2.2, 7.2.2.1]
  atpG (PMm318_A11810): (GenBank) F0F1 ATP synthase subunit gamma [K02115]
  PMm318_A11830: F0F1 ATP synthase subunit delta [K02113]
  PMm318_A11790: F0F1 ATP synthase subunit epsilon [K02114]
  atpB (PMm318_A11860): (GenBank) F0F1 ATP synthase subunit [K02108]
  PMm318_A11840: F0F1 ATP synthase subunit
  PMm318_A11850: hypothetical protein [K02110]
  PMm318_A37350: hypothetical protein [K01535; EC 7.1.2.1]
  ppa (PMm318_A05460): (GenBank) inorganic diphosphatase [K01507; EC 3.6.1.1]
  ppk1 (PMm318_A10010): (GenBank) polyphosphate kinase 1 [K00937; EC 2.7.4.1]
  ppk2 (PMm318_A43560): (GenBank) polyphosphate kinase 2 [K22468; EC 2.7.4.34]

Modules complete in this genome:
  Cytochrome c oxidase, cbb3-type (M00156)
  NADH:quinone oxidoreductase, prokaryotes (M00144)
  Succinate dehydrogenase, prokaryotes (M00149)
  Cytochrome bc1 complex respiratory unit (M00151)
  Cytochrome c oxidase, prokaryotes (M00155)
  Cytochrome o ubiquinol oxidase (M00417)
  F-type ATPase, prokaryotes and chloroplasts (M00157)
